Organism: Lacunisphaera limnophila. Proteins placed by automatic annotation (unreviewed entries).

Sub-pathway: (S)-dihydroorotate from bicarbonate
Step 1 of 3: carbamoyl-phosphate synthase (glutamine-hydrolyzing) (EC 6.3.5.5); glutaminase (EC 3.5.1.2). Genes: carA (Verru16b_00740, A0A1D8AS29)
  hydrogencarbonate + L-glutamine + 2 ATP + H2O = carbamoyl phosphate + L-glutamate + 2 ADP + phosphate + 2 H(+) [RHEA:18633]
  L-glutamine + H2O = L-glutamate + NH4(+) [RHEA:15889]
Step 1 of 3: carbamoyl-phosphate synthase (glutamine-hydrolyzing) (EC 6.3.5.5); carbamoyl-phosphate synthase (ammonia) (EC 6.3.4.16). Genes: carB (Verru16b_00827, A0A1D8ASB8)
  hydrogencarbonate + L-glutamine + 2 ATP + H2O = carbamoyl phosphate + L-glutamate + 2 ADP + phosphate + 2 H(+) [RHEA:18633]
  hydrogencarbonate + NH4(+) + 2 ATP = carbamoyl phosphate + 2 ADP + phosphate + 2 H(+) [RHEA:18029]
Step 2 of 3: aspartate carbamoyltransferase (EC 2.1.3.2). Genes: pyrB (Verru16b_03356, A0A1D8AZD3)
  carbamoyl phosphate + L-aspartate = N-carbamoyl-L-aspartate + phosphate + H(+) [RHEA:20013]
Step 3 of 3: dihydroorotase (EC 3.5.2.3). Genes: pyrC (Verru16b_03357, A0A1D8AZF6)
  (S)-dihydroorotate + H2O = N-carbamoyl-L-aspartate + H(+) [RHEA:24296]

Sub-pathway: orotate from (S)-dihydroorotate (quinone route)
Step 1 of 1: dihydroorotate dehydrogenase (quinone) (EC 1.3.5.2). Genes: pyrD (Verru16b_02727, A0A1D8AXM8)
  (S)-dihydroorotate + a quinone = orotate + a quinol [RHEA:30187]

Sub-pathway: UMP from orotate
Step 1 of 2: orotate phosphoribosyltransferase (EC 2.4.2.10). Genes: pyrE (Verru16b_03481, A0A1D8AZP6)
  orotidine 5'-phosphate + diphosphate = orotate + 5-phospho-alpha-D-ribose 1-diphosphate [RHEA:10380]
Step 2 of 2: orotidine-5'-phosphate decarboxylase (EC 4.1.1.23). Genes: pyrF (Verru16b_01964, A0A1D8AVL4)
  orotidine 5'-phosphate + H(+) = UMP + CO2 [RHEA:11596]

Not placed at a step:
Other members. Genes: preA_1 (Verru16b_00598, A0A1D8ARM7), preA_2 (Verru16b_01854, A0A1D8AVA2)

Pathway: UMP biosynthesis via de novo pathway (pyrimidine metabolism) in Lacunisphaera limnophila.
